MapMan bin: RNA processing > RNA homeostasis > NGD No-Go Decay > Ribosome-associated Quality Control (RQC) complex > E3 ubiquitin ligase component LTN1
Species: Physcomitrium patens
Database: MapMan bin assignment (MapMan store resource 542)
Identifier: 16.4.7.2.1
Parent bin: RNA processing > RNA homeostasis > NGD No-Go Decay > Ribosome-associated Quality Control (RQC) complex

Genes assigned to this bin (1):
- pp3c11_1040v3.1
